EMBL GEMs Desulfococcus multivorans DSM 2059: Exchange and demand reactions
Organism: Desulfococcus multivorans DSM 2059
125 reactions.

Boundary reactions, extracellular space, both ways: H2O; H+; 2-Phosphoglycolate; L-Leucine; 3 Hydroxyphenylacetic acid; 3-Methylbutanoic acid; 4-Aminobenzoate; L-Alanine; 4-Hydroxy-L-threonine; Chloride; 4-Aminobutanoate; Acetoacetate; Acetaldehyde; Acetate; Choline; Phosphate; Ammonium; 2-Oxoglutarate; L-Malate; L-Asparagine; D-Alanine; L-Glutamine; Glycine; L-Threonine; L-Arginine; Fe3+; L-Lysine; Arsenite; Arsenate; Potassium; L-Proline; Cellobiose; Methanol; Butyrate (n-C4:0); Benzoate; Calcium; Magnesium; Mn2+; Co2+; Zinc; Succinate; Formate; Oxalate; CO2; Cu2+; O2; L-Glutamate; Decanoate (n-C10:0); Dodecanoate (n-C12:0); D-Lactate; D-Galacturonate; Hexadecanoate (n-C16:0); Hexadecenoate (n-C16:1); Octadecanoate (n-C18:0); Octadecenoate (n-C18:1); Tetradecanoate (n-C14:0); Ethanolamine; Ethanol; H2; Fe2+; Enterochelin; Fe-enterobactin; D-Fructose; Fumarate; Galactitol; Reduced glutathione; D-Glucuronate; Glycine betaine; Glycolate; Glycerol; 4-Amino-4-deoxy-L-arabinose modified core oligosaccharide lipid A (G. metallireducens, variant 1); 4-Amino-4-deoxy-L-arabinose modified core oligosaccharide lipid A (G. metallireducens, variant 2); Guanine; Hydrogen sulfide; Protoheme; L-Histidine; 4-Hydroxyphenylacetate; Hypoxanthine; Indole 3 acetaldehyde; L-Isoleucine; Isethionic acid; KDO(2)-lipid IV(A); KDO(2)-lipid (A); L-Lactate; L-Methionine; Molybdate; Undecaprenyl diphosphate; Methanesulfonate; Nitrogen; Nitrite; Nitrate; Nitric oxide; Undecaprenyl diphosphate galactose-rhamnose-mannose-abequose-acetyl; Octanoate (n-C8:0); Phenylacetic acid; Phthiocerol dimycocerosate A (Mtb); (R)-Pantothenate; Propionate (n-C3:0); 1-Propanol; Phenylpropanoate; L-Prolinylglycine; Pyridoxine; Pyruvate; Sulfate; Urate; L-Valine; Spermidine; Salmochelin-S4-Fe-III; Salmochelin-S4; Sulfite; Sulfur; D-tartrate; L-tartrate; Thiamin; Thymine; Toluene; Thiosulfate; Tetradecenoate (n-C14:1); Undecaprenyl phosphate; Uracil.

Boundary reactions, cytosol, leaves the system: 4-Hydroxy-benzyl alcohol; 5'-deoxyribose; Bis-molybdopterin guanine dinucleotide; Lipoate (protein bound); Siroheme.